# Carbapenem biosynthesis - Pseudocercospora fijiensis
KEGG pathway pfj00332
Organism: Pseudocercospora fijiensis (Eukaryotes > Fungi > Ascomycetes > Dothideomycetes)
The steps and any description are KEGG's general ones. This genome's genes are matched to them by orthology.
Class: Metabolism > Biosynthesis of other secondary metabolites

Carbapenems are broad-spectrum beta-lactam antibiotics, which are often considered as the antibiotics of last resort. A naturally occurring carbapenem, thienamycin, was first discovered in Streptomyces cattleya. This diagram shows how a simple carbapenem, carbapenem-3-carboxylate, is synthesized from malonyl-CoA and pyrroline-5-carboxylate. For structurally complex carbapenems, such as thienamycin, olivanic acid, epi-thienamycin and carbapenems of the OA-6129 group, uncertainty remains about the mechanism and timing for the inversion of the C-5 carbapenam bridgehead, the desaturation of the C-2/C-3 bond and the attachment of the C-2 and C-6 side chains.

Reactions:
  L-Glutamate => L-Glutamyl 5-phosphate. ATP + L-Glutamate <=> ADP + L-Glutamyl 5-phosphate (R00239, EC 2.7.2.11). Catalysed by glutamate 5-kinase: MYCFIDRAFT_190104.
  L-Glutamyl 5-phosphate => L-Glutamate 5-semialdehyde. L-Glutamate 5-semialdehyde + Orthophosphate + NADP+ <=> L-Glutamyl 5-phosphate + NADPH + H+ (R03313, EC 1.2.1.41). Catalysed by glutamate-5-semialdehyde dehydrogenase: MYCFIDRAFT_56076.
